Calvin cycle in Cyanobium usitatum str. Tous

Class: Carbohydrate biosynthesis. Proteins placed by automatic annotation (unreviewed entries).

Member: fructose-bisphosphatase (EC 3.1.3.11); sedoheptulose-bisphosphatase (EC 3.1.3.37). Genes: glpX (C7K55_02350, A0A2P7N077)
  beta-D-fructose 1,6-bisphosphate + H2O = beta-D-fructose 6-phosphate + phosphate [RHEA:11064]
  D-sedoheptulose 1,7-bisphosphate + H2O = D-sedoheptulose 7-phosphate + phosphate [RHEA:17461]
